Reactions without an EC number in the metabolic network seed_Seed272561_1 of Chlamydia trachomatis serovar D (strain ATCC VR-885 / DSM 19411 / UW-3/Cx)

- H(+) (translocated) <=> H(+) [extracellular region]
- H(+) (translocated) <=> H(+) [cytoplasm]
- heptosyltransferase III (LPS core synthesis) (rxn08712): ADP-L-glycero-beta-D-manno-heptose + phospho-heptosyl-heptosyl-Kdo2-lipidA <=> ADP + H(+) + inner core oligosaccharide-lipid A [cytoplasm]
- thiazole phosphate synthesis (rxn09310): ATP + L-tyrosine + 1-deoxy-D-xylulose 5-phosphate + L-cysteine => 4-hydroxybenzyl alcohol + L-alanine + diphosphate + AMP + CO2 + H(+) + 4-methyl-5-(2-phosphooxyethyl)-thiazole + H2O [cytoplasm]. Genes: peg.261 or peg.704
- R06063 (rxn04132): (S)-5-hydroxyisourate + H2O => (R)-allantoin + CO2 [cytoplasm]
- R06605 (rxn04457): (S)-2-oxo-4-hydroxy-4-carboxy-5-ureidoimidazoline + H(+) => (R)-allantoin + CO2 [cytoplasm]
- R06064 (rxn04133): (S)-5-hydroxyisourate + H2O => CO2 + allantoin [cytoplasm]
- 1,4-alpha-glucan-branching enzyme (rxn05740): alpha-D-glucose 1-phosphate + glycogen(n-1) <=> Glycogen + phosphate [cytoplasm]. Genes: peg.251
- rhamnosyltransferase I (LPS core biosynthesis) (rxn09225): inner core oligosaccharide-lipid A with Kdo(III) (E. coli) + dTDP-beta-L-rhamnose <=> dTDP + inner core oligosaccharide lipid A [cytoplasm]
- 2-octaprenyl-6-methoxyphenol hydroxylase (rxn12224): 2-methoxy-6-(all-trans-octaprenyl)phenol + O2 => 6-methoxy-2-all-trans-octaprenyl-1,4-benzoquinone + H2O [cytoplasm]
- methionyl aminopeptidase (rxn12634): glycine + L-glutamate <=> Gly glu L + H2O [cytoplasm]. Genes: peg.871 or peg.46
- methionyl aminopeptidase (rxn12636): L-alanine + L-methionine <=> Met L ala L + H2O [cytoplasm]. Genes: peg.871 or peg.46
- methionyl aminopeptidase (rxn12638): Gly pro L + H2O => L-proline + glycine [cytoplasm]. Genes: peg.871 or peg.46
- methionyl aminopeptidase (rxn12640): L-alanine + L-glutamate <=> Ala L glu L + H2O [cytoplasm]. Genes: peg.871 or peg.46
- methionyl aminopeptidase (rxn12644): L-alanine + L-threonine <=> Ala L Thr L + H2O [cytoplasm]. Genes: peg.871 or peg.46
- methionyl aminopeptidase (rxn12645): L-asparagine + glycine <=> Gly asn L + H2O [cytoplasm]. Genes: peg.871 or peg.46
- LPS heptose kinase II (LPS core synthesis) (rxn08709): ADP + H(+) + phospho-heptosyl-phospho-heptosyl-heptosyl-Kdo2-lipidA <=> ATP + inner core oligosaccharide-lipid A [cytoplasm]
- glucosyltransferase I (LPS core synthesis) (rxn08618): UDP + galactosyl-inner core polysaccharide-lipid A <=> UDP-alpha-D-glucose + inner core oligosaccharide lipid A [cytoplasm]
- Peptidoglycan subunit synthesis (rxn10199): di-trans,octa-cis-undecaprenyl diphosphate + Peptidoglycan polymer (n subunits) <=> di-trans,octa-cis-undecaprenyl diphospho-[N-acetyl-alpha-D-glucosaminyl-(1->4)]-N-acetyl-alpha-D-muramoyl-L-alanyl-D-glutamyl-meso-2,6-diaminopimeloyl-D-alanyl-D-alanine + Peptidoglycan polymer (n-1 subunits) [cytoplasm]
- heptosyltransferase IV (LPS core synthesis) (rxn08713): ADP-L-glycero-beta-D-manno-heptose + glucosyl-glucosyl-galactosyl-glucosyl-inner core oligosaccharide lipid A + 3 H(+) <=> ADP + Core oligosaccharide lipid A [cytoplasm]
- 3-deoxy-D-manno-octulosonic acid transferase III (LPS core biosynthesis) (rxn08954): CMP + inner core oligosaccharide-lipid A with Kdo(III) (E. coli) + H(+) <=> CMP-3-deoxy-beta-D-manno-octulosonate + phospho-heptosyl-phospho-heptosyl-heptosyl-Kdo2-lipidA [cytoplasm]
- succinate dehyrdogenase (rxn10126): FADH2 + ubiquinone-8 + 2 H(+) => FAD + ubiquinol-8 [cytoplasm]. Genes: peg.604 and peg.605 and peg.606 and peg.607
- [Acyl-carrier-protein] acetyltransferase (rxn05458): hexadecanoyl-CoA + ACP <=> CoA + palmitoyl-[acyl-carrier protein] [cytoplasm]. Genes: peg.241
- [Acyl-carrier-protein] acetyltransferase (rxn05457): tetradecanoyl-CoA + ACP <=> CoA + myristoyl-[acyl-carrier protein] [cytoplasm]. Genes: peg.241
- galactosyltransferase I (LPS core synthesis) (rxn08583): UDP + galactosyl-glucosyl-inner core oligosaccharide lipid A + H(+) <=> UDP-alpha-D-glucose + galactosyl-inner core polysaccharide-lipid A [cytoplasm]
- glucosyltransferase II (LPS core synthesis) (rxn08619): UDP + glucosyl-galactosyl-glucosyl-inner core oligosaccharide lipid A + H(+) <=> UDP-alpha-D-glucose + galactosyl-glucosyl-inner core oligosaccharide lipid A [cytoplasm]
- glucosyltransferase III (LPS core synthesis) (rxn08620): UDP + glucosyl-glucosyl-galactosyl-glucosyl-inner core oligosaccharide lipid A + H(+) <=> UDP-alpha-D-glucose + glucosyl-galactosyl-glucosyl-inner core oligosaccharide lipid A [cytoplasm]
- R03314 (rxn02374): L-glutamate 5-semialdehyde => (S)-1-pyrroline-5-carboxylate + H(+) + H2O [cytoplasm]
- LPS heptose kinase I (LPS core synthesis) (rxn08708): ADP + H(+) + phospho-heptosyl-heptosyl-Kdo2-lipidA <=> heptosyl-heptosyl-kdo2-lipidA + ATP [cytoplasm]
- 2C-methyl-D-erythritol 2,4 cyclodiphosphate dehydratase (rxn05293): 2-C-methyl-D-erythritol 2,4-cyclic diphosphate + NADH => NAD(+) + (2E)-4-hydroxy-3-methylbut-2-enyl diphosphate + H2O [cytoplasm]. Genes: peg.58
- RXN0-5061.c (rxn08711): ADP-L-glycero-beta-D-manno-heptose + L-alpha-D-Hep-(1->5)-[alpha-Kdo-(2->4)]-alpha-Kdo-(2->6)-lipid A (E. coli) <=> ADP + heptosyl-heptosyl-kdo2-lipidA + H(+) [cytoplasm]
- S-adenosylmethione:2-demethylmenaquinone methyltransferase (rxn10094): S-adenosyl-L-methionine + 2-demethylmenaquinone-8 => S-adenosyl-L-homocysteine + menaquinone-8 + H(+) [cytoplasm]. Genes: peg.438
- R04175 (rxn02916): 6-amino-2-oxohexanoate => Delta(1)-piperideine-2-carboxylate + H2O [cytoplasm]
- (bio00065): 0.140266679860475 UTP + 0.20910125423645 GTP + 0.129876555426366 CTP + 0.00490998363338789 (6S)-5,6,7,8-tetrahydrofolate + 0.500058227660912 L-alanine + 0.0926226477873489 L-histidine + 0.234678731191541 L-asparagine + 0.215425708898665 L-proline + 0.00490998363338789 putrescine + 0.00490998363338789 CoA + 0.00490998363338789 spermidine + 0.00490998363338789 Ca(2+) + 0.00490998363338789 S-adenosyl-L-methionine + 0.00490998363338789 (6R)-10-formyltetrahydrofolate + 0.00490998363338789 (6S)-5-methyl-5,6,7,8-tetrahydrofolate + 0.00490998363338789 FAD + 0.333545602425228 L-lysine + 0.438656697105253 L-leucine + 0.234678731191541 L-aspartate + 0.2825511109468 L-isoleucine + 0.0290879211175021 di-trans,octa-cis-undecaprenyl diphosphate + 0.0551573071093201 L-tryptophan + 0.00490998363338789 NAD(+) + 0.00490998363338789 NADP(+) + 0.411598395504455 L-valine + 0.00490998363338789 ubiquinone-8 + 0.00490998363338789 heme b + 40.1701382876085 ATP + 0.13425080409627 L-tyrosine + 0.00490998363338789 Fe(2+) + 0.00490998363338789 Fe(3+) + 0.00490998363338789 Zn(2+) + 0.246646826130356 L-threonine + 0.00490998363338789 pyridoxal 5'-phosphate + 0.00490998363338789 Mn(2+) + 0.00490998363338789 riboflavin + 0.0137900334517837 dATP + 0.59580298717143 glycine + 0.00970526202810397 dGTP + 0.00970526202810397 dCTP + 0.256013161299863 L-glutamine + 0.0137900334517837 dTTP + 0.0290879211175021 Core oligosaccharide lipid A + DNA replication + 0.00490998363338789 sulfate + 0.00490998363338789 Mg(2+) + 0.00490998363338789 Cu(2+) + 0.00490998363338789 chloride + 0.209701837406189 L-serine + 0.0889801841103183 L-cysteine + 0.149341010758254 L-methionine + 0.288274982439277 L-arginine + 0.00490998363338789 ACP + 0.256013161299863 L-glutamate + 0.180562127989944 L-phenylalanine + 0.0290879211175021 Peptidoglycan polymer (n subunits) + Protein biosynthesis + RNA transcription + 0.00490998363338789 Co(2+) + 0.00490998363338789 K(+) + 34.7964804613849 H2O => biomass + 40 ADP + 0.602392186172055 diphosphate + 0.00490998363338789 Apoprotein [acyl carrier protein] + 0.0290879211175021 Peptidoglycan polymer (n-1 subunits) + 39.9950900163666 phosphate [cytoplasm]
